Pathway: Pentose phosphate pathway - Primulina huaijiensis
KEGG pathway phua00030
Organism: Primulina huaijiensis (Eukaryotes > Plants > Eudicots > African violet family)
Genes are placed on KEGG's reference pathway by orthology. The organism may not use every step.
Only part of this genome's gene assignments is listed here.
Class: Metabolism > Carbohydrate metabolism

Pentose phosphate pathway (Pentose phosphate cycle) (module M00004, complete in this genome)
1) beta-D-Glucose 6-phosphate => D-Glucono-1,5-lactone 6-phosphate. beta-D-Glucose 6-phosphate + NADP+ <=> D-Glucono-1,5-lactone 6-phosphate + NADPH + H+ (R02736, EC 1.1.1.363, 1.1.1.49). Catalysed by glucose-6-phosphate 1-dehydrogenase: 140969413, 140974488, 140976071, 140983416, 140987994, 140990057. Alternatively: beta-D-Glucose 6-phosphate + NAD+ <=> D-Glucono-1,5-lactone 6-phosphate + NADH + H+ (R10907, EC 1.1.1.363). Catalysed by glucose-6-phosphate 1-dehydrogenase: 140969413, 140974488, 140976071, 140983416, 140987994, 140990057.
2) D-Glucono-1,5-lactone 6-phosphate => 6-Phospho-D-gluconate. D-Glucono-1,5-lactone 6-phosphate + H2O <=> 6-Phospho-D-gluconate (R02035, EC 3.1.1.31). Catalysed by 6-phosphogluconolactonase: 140956618, 140990296, 140990328.
3) 6-Phospho-D-gluconate => D-Ribulose 5-phosphate. 6-Phospho-D-gluconate + NADP+ <=> D-Ribulose 5-phosphate + CO2 + NADPH + H+ (R01528, EC 1.1.1.44). Catalysed by 6-phosphogluconate dehydrogenase: 140962526, 140970826, 140983373, 140984790, 140990273. Alternatively: 6-Phospho-D-gluconate + NAD+ <=> D-Ribulose 5-phosphate + CO2 + NADH + H+ (R10221, EC 1.1.1.343). Catalysed by 6-phosphogluconate dehydrogenase: 140962526, 140970826, 140983373, 140984790, 140990273.
4) D-Ribulose 5-phosphate <=> D-Xylulose 5-phosphate (R01529, EC 5.1.3.1). Catalysed by ribulose-phosphate 3-epimerase: 140956833, 140972903, 140974515.
5) From the product of step 3: D-Ribulose 5-phosphate <=> D-Ribose 5-phosphate. D-Ribose 5-phosphate <=> D-Ribulose 5-phosphate (R01056, EC 5.3.1.6). Catalysed by ribose 5-phosphate isomerase A: 140964929, 140969929, 140983801, 140988544.
6) D-Ribose 5-phosphate + D-Xylulose 5-phosphate <=> Sedoheptulose 7-phosphate + D-Glyceraldehyde 3-phosphate. Sedoheptulose 7-phosphate + D-Glyceraldehyde 3-phosphate <=> D-Ribose 5-phosphate + D-Xylulose 5-phosphate (R01641, EC 2.2.1.1). Catalysed by transketolase: 140958559, 140972780, 140985728.
7) Sedoheptulose 7-phosphate + D-Glyceraldehyde 3-phosphate <=> D-Erythrose 4-phosphate + D-Fructose 6-phosphate (R08575, EC 2.2.1.2). Catalysed by transaldolase: 140968573, 140970138, 140978601.
8) D-Erythrose 4-phosphate + D-Xylulose 5-phosphate <=> D-Fructose 6-phosphate + D-Glyceraldehyde 3-phosphate. D-Fructose 6-phosphate + D-Glyceraldehyde 3-phosphate <=> D-Erythrose 4-phosphate + D-Xylulose 5-phosphate (R01067, EC 2.2.1.1). Catalysed by transketolase: 140958559, 140972780, 140985728.
9) D-Fructose 6-phosphate <=> alpha-D-Glucose 6-phosphate. alpha-D-Glucose 6-phosphate <=> D-Fructose 6-phosphate (R13199, EC 5.3.1.9). Catalysed by glucose-6-phosphate isomerase: 140961367, 140965655, 140982537.
10) alpha-D-Glucose 6-phosphate <=> beta-D-Glucose 6-phosphate (R02739, EC 5.3.1.9). Catalysed by glucose-6-phosphate isomerase: 140961367, 140965655, 140982537.

Further reactions
- D-Fructose 6-phosphate => D-Fructose 1,6-bisphosphate. ATP + D-Fructose 6-phosphate <=> ADP + D-Fructose 1,6-bisphosphate (R00756, EC 2.7.1.11). Catalysed by 6-phosphofructokinase 1: 140963013, 140971401, 140974183, 140976839, 140979868, 140982809.
- D-Fructose 1,6-bisphosphate <=> D-Glyceraldehyde 3-phosphate. D-Fructose 1,6-bisphosphate <=> Glycerone phosphate + D-Glyceraldehyde 3-phosphate (R01068, EC 4.1.2.13). Catalysed by fructose-bisphosphate aldolase, class I: 140959585, 140966103, 140967686, 140981288, 140985272, 140985814, 140986275, 140987859, 140991532.
- D-Ribose 5-phosphate <=> 5-Phospho-alpha-D-ribose 1-diphosphate. ATP + D-Ribose 5-phosphate <=> AMP + 5-Phospho-alpha-D-ribose 1-diphosphate (R01049, EC 2.7.6.1). Catalysed by ribose-phosphate pyrophosphokinase: 140980462, 140988824.
- D-Glyceraldehyde 3-phosphate => 3-Phospho-D-glycerate. D-Glyceraldehyde 3-phosphate + NADP+ + H2O <=> 3-Phospho-D-glycerate + NADPH + H+ (R01058, EC 1.2.1.9). Catalysed by glyceraldehyde-3-phosphate dehydrogenase (NADP+): 140983928, 140991810.
- D-Fructose 6-phosphate <=> D-Fructose 1,6-bisphosphate. Diphosphate + D-Fructose 6-phosphate <=> Orthophosphate + D-Fructose 1,6-bisphosphate (R00764, EC 2.7.1.90). Catalysed by diphosphate-dependent phosphofructokinase: 140961789, 140964713, 140966744, 140969474, 140983791.
- D-Fructose 1,6-bisphosphate => D-Fructose 6-phosphate. D-Fructose 1,6-bisphosphate + H2O <=> D-Fructose 6-phosphate + Orthophosphate (R00762, EC 3.1.3.11). Catalysed by fructose-1,6-bisphosphatase I: 140969078, 140969090, 140975161, 140983036, 140986667, 140986993.
- alpha-D-Glucose 6-phosphate <=> beta-D-Fructose 6-phosphate (R02740, EC 5.3.1.9). Catalysed by glucose-6-phosphate isomerase: 140961367, 140965655, 140982537.
- D-Gluconic acid => 6-Phospho-D-gluconate. ATP + D-Gluconic acid <=> ADP + 6-Phospho-D-gluconate (R01737, EC 2.7.1.12). Catalysed by gluconokinase: 140987100.
- alpha-D-Ribose 1-phosphate <=> D-Ribose 5-phosphate (R01057, EC 5.4.2.2). Catalysed by phosphoglucomutase: 140964425, 140964426, 140982499.

Modules complete in this genome
- Pentose phosphate pathway (Pentose phosphate cycle) (M00004)
- PRPP biosynthesis, ribose-5P => PRPP (M00005)
- Pentose phosphate pathway, oxidative phase, glucose-6P => ribulose-5P (M00006)
- Pentose phosphate pathway, non-oxidative phase, fructose-6P => ribose-5P (M00007)
